Organism: Certhia familiaris. Proteins placed by automatic annotation (unreviewed entries).

Member: phosphatidylinositol N-acetylglucosaminyltransferase (EC 2.4.1.198). Genes: Piga (CERFAM_R03293, A0A851SEF6)
  a 1,2-diacyl-sn-glycero-3-phospho-(1D-myo-inositol) + UDP-N-acetyl-alpha-D-glucosamine = a 6-(N-acetyl-alpha-D-glucosaminyl)-1-(1,2-diacyl-sn-glycero-3-phospho)-1D-myo-inositol + UDP + H(+) [RHEA:14789]
Other members. Genes: Pigm (CERFAM_R02913, A0A851RH29), Pigu (CERFAM_R00768, A0A851RLT3), Pigh (CERFAM_R00143, A0A851RP84), Pigk (CERFAM_R01584, A0A851RTB9), Pigf (CERFAM_R09264, A0A851RXI0), Pigc (CERFAM_R05242, A0A851RXJ9), Pigp (CERFAM_R09387, A0A851S210), Pigx (CERFAM_R01429, A0A851S482), Pigw (CERFAM_R00877, A0A851S7B3), Pigl (CERFAM_R06195, A0A851SAZ1), Pigs (CERFAM_R04578, A0A851SBV4), Pigo (CERFAM_R10837, A0A851SH24), Pigg (CERFAM_R01079, A0A851SH64), Pigv (CERFAM_R06677, A0A851SKI4)

Pathway: glycosylphosphatidylinositol-anchor biosynthesis (glycolipid biosynthesis) in Certhia familiaris.
